Organism: Solanum lycopersicum
Source: MapMan bin assignment (PLAZA 5.0)

Polygalacturonase activities (10):
- AROGP3 (polygalacturonase non-catalytic subunit AroGP3)
- LOC101265794 (polygalacturonase QRT3)
- PS-2 (polygalacturonase)
- LOC101247712 (polygalacturonase 1 beta-like protein 3)
- GP1 (polygalacturonase isoenzyme 1 beta subunit)
- LOC101252390 (polygalacturonase-1 non-catalytic subunit beta-like)
- AROGP2 (polygalacturonase non-catalytic subunit AroGP2)
- Solyc02g068410.3
- Solyc05g005040.4
- PG2 (polygalacturonase-2a)

Pectate lyase (20):
- LOC778293 (probable pectate lyase P18)
- LOC101249735 (pectate lyase-like)
- PL (pectate lyase)
- LOC101261002 (pectate lyase 1)
- LOC101264933 (probable pectate lyase 5)
- Solyc02g080910.4
- LOC101260096 (probable pectate lyase P59)
- LOC101257697 (probable pectate lyase 12)
- LOC101246909 (probable pectate lyase P59)
- Solyc11g008140.3
- LOC101263458 (probable pectate lyase 8)
- LOC101257960 (pectate lyase-like)
- Solyc03g058890.4
- LOC101260911 (probable pectate lyase 5)
- Solyc09g091430.4
- LOC101244298 (probable pectate lyase 8)
- Solyc02g067450.4
- LOC101252082 (probable pectate lyase 5)
- LAT56 (pectate lyase P56)
- LOC101250914 (pectate lyase)

Lyase (1):
LOC101249384

Acetylesterase (17):
LOC101244626 LOC101251798 LOC101253061 LOC101255939 LOC101257588 LOC101257906 LOC101260962 LOC101263048 LOC101268518 Solyc03g078260.3 Solyc08g005790.3 Solyc08g014380.3 Solyc08g074950.2 Solyc08g074990.3 Solyc08g075050.3 Solyc12g005320.3 Solyc12g019440.3

MapMan bin: Cell wall organisation > pectin > modification and degradation
Identifier: 21.3.5
Parent bin: Cell wall organisation > pectin
Child terms with annotated genes: Cell wall organisation > pectin > modification and degradation > polygalacturonase activities (10); Cell wall organisation > pectin > modification and degradation > pectate lyase (20); Cell wall organisation > pectin > modification and degradation > pectin lyase (1); Cell wall organisation > pectin > modification and degradation > pectin acetylesterase (17)
